A KEGG organism pathway
Organism: Acidipropionibacterium virtanenii (Prokaryotes > Bacteria > Actinomycetota > Acidipropionibacterium)
The steps and any description are KEGG's general ones. This genome's genes are matched to them by orthology.

Reactions:
5-Aminopentanoate <=> 5-Oxopentanoate. 5-Aminopentanoate + 2-Oxoglutarate <=> 5-Oxopentanoate + L-Glutamate (R02274, EC 2.6.1.48). Catalysed by 4-aminobutyrate aminotransferase / (S)-3-amino-2-methylpropionate transaminase / 5-aminovalerate transaminase: gabT (JS278_02142).
5-Oxopentanoate <=> Glutarate. 5-Oxopentanoate + NAD+ + H2O <=> Glutarate + NADH + H+ (R02401, EC 1.2.1.20). Catalysed by succinate-semialdehyde dehydrogenase / glutarate-semialdehyde dehydrogenase: gabD1 (JS278_00203), sad (JS278_03073), gabD2 (JS278_00160).
Enzyme N6-(dihydrolipoyl)lysine => Enzyme N6-(lipoyl)lysine. Enzyme N6-(dihydrolipoyl)lysine + NAD+ <=> Enzyme N6-(lipoyl)lysine + NADH + H+ (R07618, EC 1.8.1.4). Catalysed by dihydrolipoyl dehydrogenase: lpdC (JS278_01724).

Name of this pathway: Lysine degradation - Acidipropionibacterium virtanenii
KEGG pathway acij00310
Class: Metabolism > Amino acid metabolism
